# Ribosome - Microbacterium testaceum
KEGG pathway mts03010
Organism: Microbacterium testaceum (Prokaryotes > Bacteria > Actinomycetota > Microbacterium)
Projected from a reference pathway through KEGG orthologs, so not all of it need apply to this organism.
Class: Genetic Information Processing > Translation

[Genes]
- rpsA (MTES_0003): 30S ribosomal protein S1 [K02945]
- rpsB (MTES_3274): ribosomal protein S2 [K02967]
- rpsC (MTES_0918): ribosomal protein S3 [K02982]
- rpsD (MTES_3514): ribosomal protein S4 [K02986]
- rpsE (MTES_0908): ribosomal protein S5 [K02988]
- rpsF (MTES_1555): ribosomal protein S6 [K02990]
- rpsG (MTES_0959): ribosomal protein S7 [K02992]
- rpsH (MTES_0911): ribosomal protein S8 [K02994]
- rpsI (MTES_0832): ribosomal protein S9 [K02996]
- rpsJ (MTES_0925): ribosomal protein S10 [K02946]
- rpsK (MTES_0899): ribosomal protein S11 [K02948]
- rpsL (MTES_0960): ribosomal protein S12 [K02950]
- rpsM (MTES_0900): ribosomal protein S13 [K02952]
- rpsN (MTES_1687): ribosomal protein S14 [K02954]
- rpsO (MTES_0342): ribosomal protein S15P/S13E [K02956]
- rpsP (MTES_3258): ribosomal protein S16 [K02959]
- rpsQ (MTES_0915): ribosomal protein S17 [K02961]
- rpsR (MTES_1557): ribosomal protein S18 [K02963]
- rpsS (MTES_0920): ribosomal protein S19 [K02965]
- rpsT (MTES_3372): ribosomal protein S20 [K02968]
- rplA (MTES_2468): ribosomal protein L1 [K02863]
- rplB (MTES_0921): ribosomal protein L2 [K02886]
- rplC (MTES_0924): ribosomal protein L3 [K02906]
- rplD (MTES_0923): ribosomal protein L4 [K02926]
- rplE (MTES_0912): ribosomal protein L5 [K02931]
- rplF (MTES_0910): ribosomal protein L6P/L9E [K02933]
- MTES_2483: ribosomal protein L7/L12 [K02935]
- rplI (MTES_1558): ribosomal protein L9 [K02939]
- rplJ (MTES_2482): ribosomal protein L10 [K02864]
- rplK (MTES_2467): ribosomal protein L11 [K02867]
- rplM (MTES_0833): ribosomal protein L13 [K02871]
- rplN (MTES_0914): ribosomal protein L14 [K02874]
- rplO (MTES_0906): ribosomal protein L15 [K02876]
- rplP (MTES_0917): ribosomal protein L16/L10E [K02878]
- rplQ (MTES_0897): ribosomal protein L17 [K02879]
- rplR (MTES_0909): ribosomal protein L18 [K02881]
- rplS (MTES_3264): ribosomal protein L19 [K02884]
- rplT (MTES_0283): ribosomal protein L20 [K02887]
- rplU (MTES_3353): ribosomal protein L21 [K02888]
- rplV (MTES_0919): ribosomal protein L22 [K02890]
- rplW (MTES_0922): ribosomal protein L23 [K02892]
- rplX (MTES_0913): ribosomal protein L24 [K02895]
- rplY (MTES_2976): ribosomal protein L25 [K02897]
- rpmA (MTES_3354): ribosomal protein L27 [K02899]
- rpmB (MTES_1685): ribosomal protein L28 [K02902]
- rpmC (MTES_0916): ribosomal protein L29 [K02904]
- rpmD (MTES_0907): ribosomal protein L30/L7E [K02907]
- rpmE2 (MTES_3624): ribosomal protein L31 [K02909]
- rpmF (MTES_3243): 50S ribosomal protein L32 [K02911]
- rpmG (MTES_1686): ribosomal protein L33 [K02913]
- rpmH (MTES_1509): ribosomal protein L34 [K02914]
- rpmI (MTES_0284): ribosomal protein L35 [K02916]
- MTES_0784: ribosomal protein L36 [K02919]
- MTES_r003: 16S ribosomal RNA [K01977]
- MTES_r004: 16S ribosomal RNA [K01977]
- MTES_r002: 23S ribosomal RNA [K01980]
- MTES_r005: 23S ribosomal RNA [K01980]
- MTES_r001: 5S ribosomal RNA [K01985]
- MTES_r006: 5S ribosomal RNA [K01985]
